Sulfur metabolism in Granulicella tundricola MP5ACTX9
Subsystem of EMBL GEMs Granulicella tundricola MP5ACTX9, a genome-scale metabolic model of Granulicella tundricola MP5ACTX9. It holds 4 reactions and 3 genes.
The model file names no subsystems; reactions are grouped by the subsystem or pathway that their identifiers have in BiGG, VMH, KEGG or MetaCyc, so a group may be only a fragment of its pathway.

1. Adenosine 5'-phosphosulfate reductase;, EC 1.8.4.10
   Adenosine 5'-phosphosulfate + Reduced thioredoxin => AMP + 2 H+ + Sulfite + Oxidized thioredoxin  (cytosol)
   Genes: WP_013578585.1

2. FMNH2 dependent monooxygenase
   Reduced FMN + O2 + Taurine => Aminoacetaldehyde + FMN + H+ + H2O + Sulfite  (cytosol)
   Genes: WP_013581663.1

3. Aminoacetaldehyde oxidation
   Aminoacetaldehyde + H2O + NAD+ => Glycine + 2 H+ + NADH  (cytosol)
   Genes: WP_013581117.1

4. Metanesulfonate reductase  NADPH2, EC 1.8.2.2
   3 H2O + 3 NADP+ + Methanethiol <=> 4 H+ + Methanesulfonate + 3 NADPH  (cytosol)

Genes: WP_013581117.1, WP_013578585.1, WP_013581663.1